Carbohydrate metabolism > mannose metabolism > phosphosugar phosphatase
Glycine max, MapMan bin assignment (PLAZA 5.0)

Identifier: 3.6.4
Parent bin: Carbohydrate metabolism > mannose metabolism

Genes assigned to this bin (3):
- LOC100793483 (phosphatase YqaB-like)
- LOC100802762 (phosphatase YqaB-like)
- LOC100805421 (haloacid dehalogenase-like hydrolase domain-containing protein Sgpp)
